IMP biosynthesis via de novo pathway in Andreprevotia lacus DSM 23236

Class: Purine metabolism. Proteins placed by automatic annotation (unreviewed entries).

Sub-pathway: IMP from 5-formamido-1-(5-phospho-D-ribosyl)imidazole-4-carboxamide
Step 1 of 1: IMP cyclohydrolase (EC 3.5.4.10); phosphoribosylaminoimidazolecarboxamide formyltransferase (EC 2.1.2.3). Genes: purH (SAMN02745857_00583, A0A1W1X4Z9)
  IMP + H2O = 5-formamido-1-(5-phospho-D-ribosyl)imidazole-4-carboxamide [RHEA:18445]
  (6R)-10-formyltetrahydrofolate + 5-amino-1-(5-phospho-beta-D-ribosyl)imidazole-4-carboxamide = 5-formamido-1-(5-phospho-D-ribosyl)imidazole-4-carboxamide + (6S)-5,6,7,8-tetrahydrofolate [RHEA:22192]

Sub-pathway: N(1)-(5-phospho-D-ribosyl)glycinamide from 5-phospho-alpha-D-ribose 1-diphosphate
Step 1 of 2: amidophosphoribosyltransferase (EC 2.4.2.14). Genes: purF (SAMN02745857_01654, A0A1W1XIK1)
  5-phospho-beta-D-ribosylamine + L-glutamate + diphosphate = 5-phospho-alpha-D-ribose 1-diphosphate + L-glutamine + H2O [RHEA:14905]
Step 2 of 2: phosphoribosylamine--glycine ligase (EC 6.3.4.13). Genes: purD (SAMN02745857_00585, A0A1W1X4A5)
  5-phospho-beta-D-ribosylamine + glycine + ATP = N(1)-(5-phospho-beta-D-ribosyl)glycinamide + ADP + phosphate + H(+) [RHEA:17453]

Sub-pathway: N(2)-formyl-N(1)-(5-phospho-D-ribosyl)glycinamide from N(1)-(5-phospho-D-ribosyl)glycinamide (10-formyl THF route)
Step 1 of 1: phosphoribosylglycinamide formyltransferase 1 (EC 2.1.2.2). Genes: purN (SAMN02745857_02648, A0A1W1XST1)
  N(1)-(5-phospho-beta-D-ribosyl)glycinamide + (6R)-10-formyltetrahydrofolate = N(2)-formyl-N(1)-(5-phospho-beta-D-ribosyl)glycinamide + (6S)-5,6,7,8-tetrahydrofolate + H(+) [RHEA:15053]

Sub-pathway: N(2)-formyl-N(1)-(5-phospho-D-ribosyl)glycinamide from N(1)-(5-phospho-D-ribosyl)glycinamide (formate route)
Step 1 of 1: phosphoribosylglycinamide formyltransferase 2 (EC 6.3.1.21). Genes: purT (SAMN02745857_02016, A0A1W1XM60)
  N(1)-(5-phospho-beta-D-ribosyl)glycinamide + formate + ATP = N(2)-formyl-N(1)-(5-phospho-beta-D-ribosyl)glycinamide + ADP + phosphate + H(+) [RHEA:24829]

Sub-pathway: 5-amino-1-(5-phospho-D-ribosyl)imidazole from N(2)-formyl-N(1)-(5-phospho-D-ribosyl)glycinamide
Step 1 of 2: phosphoribosylformylglycinamidine synthase (EC 6.3.5.3). Genes: purL (SAMN02745857_04092, A0A1W1Y0T4)
  N(2)-formyl-N(1)-(5-phospho-beta-D-ribosyl)glycinamide + L-glutamine + ATP + H2O = 2-formamido-N(1)-(5-O-phospho-beta-D-ribosyl)acetamidine + L-glutamate + ADP + phosphate + H(+) [RHEA:17129]
Step 2 of 2: phosphoribosylformylglycinamidine cyclo-ligase (EC 6.3.3.1). Genes: purM (SAMN02745857_02649, A0A1W1XSR7)
  2-formamido-N(1)-(5-O-phospho-beta-D-ribosyl)acetamidine + ATP = 5-amino-1-(5-phospho-beta-D-ribosyl)imidazole + ADP + phosphate + H(+) [RHEA:23032]

Sub-pathway: 5-amino-1-(5-phospho-D-ribosyl)imidazole-4-carboxylate from 5-amino-1-(5-phospho-D-ribosyl)imidazole (N5-CAIR route)
Step 1 of 2: 5-(carboxyamino)imidazole ribonucleotide synthase (EC 6.3.4.18). Genes: purK (SAMN02745857_02868, A0A1W1XUB7)
  5-amino-1-(5-phospho-beta-D-ribosyl)imidazole + hydrogencarbonate + ATP = 5-carboxyamino-1-(5-phospho-D-ribosyl)imidazole + ADP + phosphate + 2 H(+) [RHEA:19317]
Step 2 of 2: 5-(carboxyamino)imidazole ribonucleotide mutase (EC 5.4.99.18). Genes: purE (SAMN02745857_02870, A0A1W1XVB8)
  5-carboxyamino-1-(5-phospho-D-ribosyl)imidazole + H(+) = 5-amino-1-(5-phospho-D-ribosyl)imidazole-4-carboxylate [RHEA:13193]

Sub-pathway: 5-amino-1-(5-phospho-D-ribosyl)imidazole-4-carboxamide from 5-amino-1-(5-phospho-D-ribosyl)imidazole-4-carboxylate
Step 1 of 2: phosphoribosylaminoimidazolesuccinocarboxamide synthase (EC 6.3.2.6). Genes: purC (SAMN02745857_02864, A0A1W1XU28)
  5-amino-1-(5-phospho-D-ribosyl)imidazole-4-carboxylate + L-aspartate + ATP = (2S)-2-[5-amino-1-(5-phospho-beta-D-ribosyl)imidazole-4-carboxamido]succinate + ADP + phosphate + 2 H(+) [RHEA:22628]
Step 2 of 2: adenylosuccinate lyase (EC 4.3.2.2). Genes: SAMN02745857_00064 (A0A1W1WWI4)
  (2S)-2-[5-amino-1-(5-phospho-beta-D-ribosyl)imidazole-4-carboxamido]succinate = 5-amino-1-(5-phospho-beta-D-ribosyl)imidazole-4-carboxamide + fumarate [RHEA:23920]
  N(6)-(1,2-dicarboxyethyl)-AMP = fumarate + AMP [RHEA:16853]

Sub-pathway: formate from 10-formyl-5,6,7,8-tetrahydrofolate
Step 1 of 1: formyltetrahydrofolate deformylase (EC 3.5.1.10). Genes: purU (SAMN02745857_02283, A0A1W1XQJ1)
  (6R)-10-formyltetrahydrofolate + H2O = (6S)-5,6,7,8-tetrahydrofolate + formate + H(+) [RHEA:19833]
